Organism: Brachypodium distachyon
Source: MapMan bin assignment (PLAZA 5.0)

Catalytic subunit LCB1 (1):
LOC100835046

Catalytic subunit LCB2 (2):
- LOC100835314 (long chain base biosynthesis protein 2d)
- LOC100839037 (long chain base biosynthesis protein 2a)

Small regulatory subunit ssSPT (1):
- LOC100846484 (uncharacterized LOC100846484)

MapMan bin: Lipid metabolism > sphingolipid biosynthesis > serine C-palmitoyltransferase complex
Identifier: 5.4.1
Parent bin: Lipid metabolism > sphingolipid biosynthesis
Child terms with annotated genes: Lipid metabolism > sphingolipid biosynthesis > serine C-palmitoyltransferase complex > catalytic subunit LCB1 (1); Lipid metabolism > sphingolipid biosynthesis > serine C-palmitoyltransferase complex > catalytic subunit LCB2 (2); Lipid metabolism > sphingolipid biosynthesis > serine C-palmitoyltransferase complex > small regulatory subunit ssSPT (1)
